# Chromatin organisation > post-translational histone modification > histone acetylation > NuA4 histone acetyltransferase complex > module shared with NuA4/SWR1 complexes > recruitment factor component SWC4

Organism: Lotus japonicus
Source: MapMan bin assignment (PLAZA 5.0)

Genes assigned to this bin (3):
- Lj1g0001654
- Lj1g0004326
- Lj5g0012537

Identifier: 12.3.1.1.5.3
Parent bin: Chromatin organisation > post-translational histone modification > histone acetylation > NuA4 histone acetyltransferase complex > module shared with NuA4/SWR1 complexes
